A KEGG organism pathway
Organism: Torulaspora delbrueckii (Eukaryotes > Fungi > Ascomycetes > Saccharomycetes)
Derived from the reference map by orthology, which does not show that the pathway is active here.

Reaction sequence 1:
1. 5-Phospho-alpha-D-ribose 1-diphosphate <=> 1-(5-Phospho-D-ribosyl)-ATP. 1-(5-Phospho-D-ribosyl)-ATP + Diphosphate <=> ATP + 5-Phospho-alpha-D-ribose 1-diphosphate (R01071, EC 2.4.2.17). Catalysed by ATP phosphoribosyltransferase: TDEL0H02120 (TDEL_0H02120).
2. 1-(5-Phospho-D-ribosyl)-ATP => Phosphoribosyl-AMP. 1-(5-Phospho-D-ribosyl)-ATP + H2O <=> Phosphoribosyl-AMP + Diphosphate (R04035, EC 3.6.1.31). Catalysed by phosphoribosyl-ATP pyrophosphohydrolase / phosphoribosyl-AMP cyclohydrolase / histidinol dehydrogenase: TDEL0C06570 (TDEL_0C06570).
3. Phosphoribosyl-AMP => 5-(5-Phospho-D-ribosylaminoformimino)-1-(5-phosphoribosyl)-imidazole-4-carboxamide. Phosphoribosyl-AMP + H2O <=> 5-(5-Phospho-D-ribosylaminoformimino)-1-(5-phosphoribosyl)-imidazole-4-carboxamide (R04037, EC 3.5.4.19). Catalysed by phosphoribosyl-ATP pyrophosphohydrolase / phosphoribosyl-AMP cyclohydrolase / histidinol dehydrogenase: TDEL0C06570.
4. 5-(5-Phospho-D-ribosylaminoformimino)-1-(5-phosphoribosyl)-imidazole-4-carboxamide <=> N-(5'-Phospho-D-1'-ribulosylformimino)-5-amino-1-(5''-phospho-D-ribosyl)-4-imidazolecarboxamide (R04640, EC 5.3.1.16). Catalysed by phosphoribosylformimino-5-aminoimidazole carboxamide ribotide isomerase: TDEL0H02540 (TDEL_0H02540).
5. N-(5'-Phospho-D-1'-ribulosylformimino)-5-amino-1-(5''-phospho-D-ribosyl)-4-imidazolecarboxamide => D-erythro-1-(Imidazol-4-yl)glycerol 3-phosphate. N-(5'-Phospho-D-1'-ribulosylformimino)-5-amino-1-(5''-phospho-D-ribosyl)-4-imidazolecarboxamide + L-Glutamine <=> D-erythro-1-(Imidazol-4-yl)glycerol 3-phosphate + 1-(5'-Phosphoribosyl)-5-amino-4-imidazolecarboxamide + L-Glutamate (R04558, EC 4.3.2.10). Catalysed by imidazole glycerol-phosphate synthase: TDEL0B03860 (TDEL_0B03860).
6. D-erythro-1-(Imidazol-4-yl)glycerol 3-phosphate => 3-(Imidazol-4-yl)-2-oxopropyl phosphate. D-erythro-1-(Imidazol-4-yl)glycerol 3-phosphate <=> 3-(Imidazol-4-yl)-2-oxopropyl phosphate + H2O (R03457, EC 4.2.1.19). Catalysed by imidazoleglycerol-phosphate dehydratase: TDEL0A05570 (TDEL_0A05570).
7. 3-(Imidazol-4-yl)-2-oxopropyl phosphate <=> L-Histidinol phosphate. L-Histidinol phosphate + 2-Oxoglutarate <=> 3-(Imidazol-4-yl)-2-oxopropyl phosphate + L-Glutamate (R03243, EC 2.6.1.9). Catalysed by histidinol-phosphate aminotransferase: TDEL0C04090 (TDEL_0C04090).
8. L-Histidinol phosphate => L-Histidinol. L-Histidinol phosphate + H2O <=> L-Histidinol + Orthophosphate (R03013, EC 3.1.3.15). Catalysed by histidinol-phosphatase (PHP family): TDEL0D02190 (TDEL_0D02190).
9. L-Histidinol => L-Histidinal. L-Histidinol + NAD+ <=> L-Histidinal + NADH + H+ (R03012, EC 1.1.1.23). Catalysed by phosphoribosyl-ATP pyrophosphohydrolase / phosphoribosyl-AMP cyclohydrolase / histidinol dehydrogenase: TDEL0C06570.
10. L-Histidinal => L-Histidine. L-Histidinal + H2O + NAD+ <=> L-Histidine + NADH + H+ (R01163, EC 1.1.1.23). Catalysed by phosphoribosyl-ATP pyrophosphohydrolase / phosphoribosyl-AMP cyclohydrolase / histidinol dehydrogenase: TDEL0C06570.

Further reactions:
  Imidazole-4-acetaldehyde => Imidazole-4-acetate. Imidazole-4-acetaldehyde + NAD+ + H2O <=> Imidazole-4-acetate + NADH + H+ (R04065, EC 1.2.1.3). Catalysed by aldehyde dehydrogenase (NAD+): TDEL0B03240 (TDEL_0B03240), TDEL0H04450 (TDEL_0H04450), TDEL0H01830 (TDEL_0H01830), TDEL0A02140 (TDEL_0A02140), TDEL0G02690 (TDEL_0G02690).

This pathway is Histidine metabolism - Torulaspora delbrueckii.
KEGG pathway tdl00340
Class: Metabolism > Amino acid metabolism

Modules complete in this genome:
  Histidine biosynthesis, PRPP => histidine (M00026)
